Pathway: Amino sugar and nucleotide sugar metabolism - Phaeodactylum tricornutum
KEGG pathway pti00520
Organism: Phaeodactylum tricornutum (Eukaryotes > Protists > Stramenopiles > Diatoms)
Genes are placed on KEGG's reference pathway by orthology. The organism may not use every step.
Class: Metabolism > Glycan biosynthesis and metabolism

## UDP-Glc biosynthesis, Glc => UDP-Glc (module M00549, complete in this genome)
1) alpha-D-Glucose => alpha-D-Glucose 6-phosphate. ATP + alpha-D-Glucose <=> ADP + alpha-D-Glucose 6-phosphate (R01786, EC 2.7.1.2). Catalysed by glucokinase: PHATRDRAFT_48774.
2) alpha-D-Glucose 6-phosphate <=> D-Glucose 1-phosphate. D-Glucose 1-phosphate <=> alpha-D-Glucose 6-phosphate (R00959, EC 5.4.2.2). Catalysed by phosphoglucomutase: PGM_2 (PHATRDRAFT_50118), UGP/PGM (PHATRDRAFT_50444), PGM_1 (PHATRDRAFT_50718).
3) D-Glucose 1-phosphate <=> UDP-glucose. UTP + D-Glucose 1-phosphate <=> Diphosphate + UDP-glucose (R00289, EC 2.7.7.64). Catalysed by UDP-sugar pyrophosphorylase: PHATRDRAFT_23639, PHATRDRAFT_54493.

## UDP-GlcA/GalA biosynthesis, UDP-Glc => UDP-GlcA => UDP-GalA (module M00999, complete in this genome)
1) UDP-glucose => UDP-glucuronate. UDP-glucose + H2O + 2 NAD+ <=> UDP-glucuronate + 2 NADH + 2 H+ (R00286, EC 1.1.1.22). Catalysed by UDPglucose 6-dehydrogenase: UGDH1 (PHATR_18745).
2) UDP-glucuronate <=> UDP-D-galacturonate (R01385, EC 5.1.3.6). Catalysed by UDP-glucuronate 4-epimerase: PHATRDRAFT_26862, PHATRDRAFT_34716, PHATRDRAFT_55575.

## UDP-GlcNAc biosynthesis, eukaryotes, Fru-6P => UDP-GlcNAc (module M00892, partly present)
1) D-Fructose 6-phosphate => D-Glucosamine 6-phosphate. L-Glutamine + D-Fructose 6-phosphate <=> L-Glutamate + D-Glucosamine 6-phosphate (R00768, EC 2.6.1.16). Catalysed by glutamine---fructose-6-phosphate transaminase (isomerizing): GFA1 (PHATRDRAFT_14994).
2) D-Glucosamine 6-phosphate => N-Acetyl-D-glucosamine 6-phosphate. Reaction R02058. No gene is listed for this step.
3) N-Acetyl-D-glucosamine 6-phosphate <=> N-Acetyl-alpha-D-glucosamine 1-phosphate (R08193, EC 5.4.2.3). Catalysed by phosphoacetylglucosamine mutase: PHATRDRAFT_51225.
4) N-Acetyl-alpha-D-glucosamine 1-phosphate => UDP-N-acetyl-alpha-D-glucosamine. UTP + N-Acetyl-alpha-D-glucosamine 1-phosphate <=> Diphosphate + UDP-N-acetyl-alpha-D-glucosamine (R00416, EC 2.7.7.23). Catalysed by UDP-N-acetylglucosamine/UDP-N-acetylgalactosamine diphosphorylase: PHATRDRAFT_54703.

## GDP-Man biosynthesis, Fru-6P => GDP-Man (module M01000, partly present)
1) D-Fructose 6-phosphate <=> D-Mannose 6-phosphate. D-Mannose 6-phosphate <=> D-Fructose 6-phosphate (R00772, EC 5.3.1.8). Catalysed by mannose-6-phosphate isomerase: PMI1 (PHATRDRAFT_44264).
2) D-Mannose 6-phosphate <=> D-Mannose 1-phosphate (R01818, EC 5.4.2.8). Catalysed by phosphomannomutase: PMM1 (PHATRDRAFT_28882).
3) D-Mannose 1-phosphate <=> GDP-mannose. Reaction R00885. No gene is listed for this step.

## Further reactions
N-Acetyl-alpha-D-galactosamine 1-phosphate <=> UDP-N-acetyl-D-galactosamine. UTP + N-Acetyl-alpha-D-galactosamine 1-phosphate <=> Diphosphate + UDP-N-acetyl-D-galactosamine (R10183, EC 2.7.7.83). Catalysed by UDP-N-acetylglucosamine/UDP-N-acetylgalactosamine diphosphorylase: PHATRDRAFT_54703.
UDP-glucuronate => UDP-D-xylose. UDP-glucuronate <=> UDP-D-xylose + CO2 (R01384, EC 4.1.1.35). Catalysed by UDP-glucuronate decarboxylase: PHATRDRAFT_41531.
alpha-D-Galactose => alpha-D-Galactose 1-phosphate. ATP + alpha-D-Galactose <=> ADP + alpha-D-Galactose 1-phosphate (R01092, EC 2.7.1.6). Catalysed by galactokinase: GALK1 (PHATRDRAFT_3369).
beta-L-Arabinose 1-phosphate <=> UDP-L-arabinose. UTP + beta-L-Arabinose 1-phosphate <=> Diphosphate + UDP-L-arabinose (R03077, EC 2.7.7.64). Catalysed by UDP-sugar pyrophosphorylase: PHATRDRAFT_23639, PHATRDRAFT_54493.
UDP-glucose <=> UDP-alpha-D-galactose (R00291, EC 5.1.3.2). Catalysed by UDP-glucose 4-epimerase: PHATRDRAFT_27190, GALE1 (PHATR_46785).
L-Fucose => L-Fucose 1-phosphate. ATP + L-Fucose <=> ADP + L-Fucose 1-phosphate (R03161, EC 2.7.1.52). Catalysed by fucokinase: PHATRDRAFT_bd1431.
D-Glucuronate 1-phosphate <=> UDP-glucuronate. UTP + D-Glucuronate 1-phosphate <=> Diphosphate + UDP-glucuronate (R01381, EC 2.7.7.64). Catalysed by UDP-sugar pyrophosphorylase: PHATRDRAFT_23639, PHATRDRAFT_54493.
Chitobiose => N-Acetyl-D-glucosamine. Chitobiose + H2O <=> 2 N-Acetyl-D-glucosamine (R00022, EC 3.2.1.52). Catalysed by hexosaminidase: PHATRDRAFT_49563.
alpha-D-Glucose 6-phosphate <=> beta-D-Fructose 6-phosphate (R02740, EC 5.3.1.9). Catalysed by glucose-6-phosphate isomerase: GPI_2 (PHATRDRAFT_53878), GPI_3 (PHATRDRAFT_56512).
alpha-D-Glucose 6-phosphate <=> D-Fructose 6-phosphate (R13199, EC 5.3.1.9). Catalysed by glucose-6-phosphate isomerase: GPI_2, GPI_3.
UDP-glucose => UDP-6-sulfoquinovose. UDP-glucose + Sulfite <=> UDP-6-sulfoquinovose + H2O (R05775, EC 3.13.1.1). Catalysed by UDP-sulfoquinovose synthase: SQD1 (PHATR_21201).
GDP-mannose <=> GDP-L-galactose (R00889, EC 5.1.3.18). Catalysed by GDP-D-mannose 3', 5'-epimerase: PHATRDRAFT_45434.
GDP-mannose <=> GDP-L-gulose (R07672, EC 5.1.3.18). Catalysed by GDP-D-mannose 3', 5'-epimerase: PHATRDRAFT_45434.
alpha-D-Galactose 1-phosphate <=> UDP-alpha-D-galactose. UTP + alpha-D-Galactose 1-phosphate <=> Diphosphate + UDP-alpha-D-galactose (R00502, EC 2.7.7.64). Catalysed by UDP-sugar pyrophosphorylase: PHATRDRAFT_23639, PHATRDRAFT_54493.
alpha-D-Xylose 1-phosphate <=> UDP-D-xylose. UTP + alpha-D-Xylose 1-phosphate <=> Diphosphate + UDP-D-xylose (R01471, EC 2.7.7.64). Catalysed by UDP-sugar pyrophosphorylase: PHATRDRAFT_23639, PHATRDRAFT_54493.

## Modules complete in this genome
UDP-Glc biosynthesis, Glc => UDP-Glc (M00549)
UDP-GlcA/GalA biosynthesis, UDP-Glc => UDP-GlcA => UDP-GalA (M00999)
